Peroxisome - Pimelobacter simplex
KEGG pathway psim04146
Organism: Pimelobacter simplex (Prokaryotes > Bacteria > Actinomycetota > Pimelobacter)
The steps and any description are KEGG's general ones. This genome's genes are matched to them by orthology.
Class: Cellular Processes > Transport and catabolism

Peroxisomes are essential organelles that play a key role in redox signalling and lipid homeostasis. They contribute to many crucial metabolic processes such as fatty acid oxidation, biosynthesis of ether lipids and free radical detoxification. The biogenesis of peroxisomes starts with the early peroxins PEX3, PEX16 and PEX19 and proceeds via several steps. The import of membrane proteins into peroxisomes needs PEX19 for recognition, targeting and insertion via docking at PEX3. Matrix proteins in the cytosol are recognized by peroxisomal targeting signals (PTS) and transported to the docking complex at the peroxisomal membrane. Peroxisomes' deficiencies lead to severe and often fatal inherited peroxisomal disorders (PD). PDs are usually classified in two groups. The first group is disorders of peroxisome biogenesis which include Zellweger syndrome, and the second group is single peroxisomal enzyme deficiencies.

## Genes
KR76_07035: isocitrate dehydrogenase [K00031; EC 1.1.1.42]
KR76_03245: acyl-CoA oxidase [K00232; EC 1.3.3.6]
KR76_26110: hydroxymethylglutaryl-CoA lyase [K01640; EC 4.1.3.4]
KR76_00665: alpha-methylacyl-CoA racemase [K01796; EC 5.1.99.4]
KR76_00905: long-chain-fatty-acid---CoA ligase [K01897; EC 6.2.1.3]
KR76_03625: long-chain-fatty-acid---CoA ligase [K01897; EC 6.2.1.3]
KR76_05675: long-chain-fatty-acid---CoA ligase [K01897; EC 6.2.1.3]
KR76_09810: long-chain-fatty-acid---CoA ligase [K01897; EC 6.2.1.3]
KR76_11075: long-chain-fatty-acid---CoA ligase [K01897; EC 6.2.1.3]
KR76_11785: long-chain-fatty-acid---CoA ligase [K01897; EC 6.2.1.3]
KR76_17545: long-chain-fatty-acid---CoA ligase [K01897; EC 6.2.1.3]
KR76_23425: long-chain-fatty-acid---CoA ligase [K01897; EC 6.2.1.3]
KR76_09290: NAD+ diphosphatase [K03426; EC 3.6.1.22]
KR76_17310: catalase [K03781; EC 1.11.1.6]
KR76_26470: superoxide dismutase, Fe-Mn family [K04564; EC 1.15.1.1]
